Organism: Asparagus officinalis
Source: MapMan bin assignment (PLAZA 5.0)

Genes assigned to this bin (3):
- evm.TU.AsparagusV1_01.1499.V1.1
- evm.TU.AsparagusV1_07.1714.V1.1
- evm.TU.AsparagusV1_03.71.V1.1

MapMan bin: Protein modification > protein folding > peptidyl-prolyl isomerase (Parvulin)
Identifier: 18.13.4
Parent bin: Protein modification > protein folding
